A KEGG organism pathway
Organism: Ceratitis capitata (Mediterranean fruit fly) (Eukaryotes > Animals > Insects > Diptera)
Derived from the reference map by orthology, which does not show that the pathway is active here.
Only part of this genome's gene assignments is listed here.

## Interactions and regulation (reference wiring, genes placed by orthology)
Key: -> activation, -| inhibition, => induced expression, =| repressed expression, --- binding, -+- dissociation, ..> indirect effect, -/- lost interaction, ... state change.
ds -> the complex of kibra + Mer (indirect effect)
ft -> the complex of kibra + Mer (indirect effect)
dco -> the complex of kibra + Mer (indirect effect)
kibra -> the complex of sav + hpo (indirect effect)
Rassf -| hpo
hpo -> wts; mats (phosphorylation)
wts -| yki (phosphorylation)
jub -| sav; wts
yki --- scalloped
ds -> the complex of kibra + Mer + ex (indirect effect)
ft -> the complex of kibra + Mer + ex (indirect effect)
dco -> the complex of kibra + Mer + ex (indirect effect)
kibra -> the complex of sav + hpo (indirect effect)
wts -| yki
Pak/Pak3 -> scalloped (indirect effect)

## Genes
Pak (101454487): serine/threonine-protein kinase PAK 1 isoform X1 [K04409; EC 2.7.11.1]
Pak3 (101460527): serine/threonine-protein kinase PAK 2 [K04409; EC 2.7.11.1]
hpo (101452309): serine/threonine kinase 3 [K04412]
mats (101450116): MOB kinase activator 1 [K06685]
wts (101450834): serine\/threonine-protein kinase Warts [K08791; EC 2.7.11.1]
dco (101456749): discs overgrown protein kinase [K08960; EC 2.7.11.1]
scalloped (101455458): protein scalloped isoform X3 [K09448]
Rassf (101453581): Ras association domain-containing protein 2/4 [K09851]
ds (101452388): protocadherin-16/23 [K16507]
ft (101456414): protocadherin Fat 4 [K16669]
jub (101455417): LIM domain-containing protein jub [K16682]
ex (101462585): protein expanded [K16683]
Mer (101448960): merlin [K16684]
kibra (101456919): protein KIBRA [K16685]
sav (101454114): scaffold protein salvador [K16686]
yki (101462009): transcriptional coactivator YAP1 [K16687]

The pathway described above: Hippo signaling pathway - multiple species - Ceratitis capitata (Mediterranean fruit fly)
KEGG pathway ccat04392
Class: Environmental Information Processing > Signal transduction
